Organism: Maribrevibacterium harenarium. Proteins placed by automatic annotation (unreviewed entries).

Sub-pathway: 3-deoxy-D-manno-octulosonate from D-ribulose 5-phosphate
Step 2 of 3: 3-deoxy-8-phosphooctulonate synthase (EC 2.5.1.55). Genes: kdsA (FJM67_10710, A0A501WTM6)
  D-arabinose 5-phosphate + phosphoenolpyruvate + H2O = 3-deoxy-alpha-D-manno-2-octulosonate-8-phosphate + phosphate [RHEA:14053]

Pathway: 3-deoxy-D-manno-octulosonate biosynthesis (carbohydrate biosynthesis) in Maribrevibacterium harenarium.
